Organism: Saccharum spontaneum
Source: MapMan bin assignment (PLAZA 5.0)

Genes assigned to this bin (3):
- Sspon.08G0016210-1A
- Sspon.08G0016210-2B
- Sspon.08G0016210-3D

MapMan bin: Amino acid metabolism > biosynthesis > shikimate family > shikimate pathway > 5-enolpyruvyl-shikimate 3-phosphate (EPSP) synthase
Identifier: 4.1.5.1.5
Parent bin: Amino acid metabolism > biosynthesis > shikimate family > shikimate pathway
